Organism: Erwinia typographi. Proteins placed by automatic annotation (unreviewed entries).

Sub-pathway: D-fructose 6-phosphate from N-acetylneuraminate
Step 3 of 5: N-acylglucosamine-6-phosphate 2-epimerase (EC 5.1.3.9). Genes: nanE (NG99_04970, A0A0A4AB17)
  an N-acyl-D-glucosamine 6-phosphate = an N-acyl-D-mannosamine 6-phosphate [RHEA:23932]
Step 5 of 5: glucosamine-6-phosphate deaminase (EC 3.5.99.6). Genes: nagB (NG99_18545, A0A0A3YU72)
  alpha-D-glucosamine 6-phosphate + H2O = beta-D-fructose 6-phosphate + NH4(+) [RHEA:12172]

Pathway: N-acetylneuraminate degradation (amino-sugar metabolism) in Erwinia typographi.
